Organism: Bordetella genomosp. 13. Proteins placed by automatic annotation (unreviewed entries).

Sub-pathway: (R)-lactate from methylglyoxal
Step 1 of 2: lactoylglutathione lyase (EC 4.4.1.5). Genes: CAL15_19510 (A0A1W6ZG81)
  (R)-S-lactoylglutathione = methylglyoxal + glutathione [RHEA:19069]
Step 2 of 2: hydroxyacylglutathione hydrolase (EC 3.1.2.6). Genes: gloB (CAL15_20355, A0A1W6ZJR7)
  an S-(2-hydroxyacyl)glutathione + H2O = a 2-hydroxy carboxylate + glutathione + H(+) [RHEA:21864]

Pathway: methylglyoxal degradation (secondary metabolite metabolism) in Bordetella genomosp. 13.
